Propanoate metabolism - Dickeya ananatis
KEGG pathway dad00640
Organism: Dickeya ananatis (Prokaryotes > Bacteria > Enterobacteria > Dickeya)
Projected from a reference pathway through KEGG orthologs, so not all of it need apply to this organism.
Only part of this genome's gene assignments is listed here.
Class: Metabolism > Carbohydrate metabolism

## Reactions
  Propenoyl-CoA <=> 3-Hydroxypropionyl-CoA. 3-Hydroxypropionyl-CoA <=> Propenoyl-CoA + H2O (R03045, EC 4.2.1.17). Catalysed by 3-hydroxyacyl-CoA dehydrogenase / enoyl-CoA hydratase / 3-hydroxybutyryl-CoA epimerase: fadJ (V6C41_00865); 3-hydroxyacyl-CoA dehydrogenase / enoyl-CoA hydratase / 3-hydroxybutyryl-CoA epimerase / enoyl-CoA isomerase: fadB (V6C41_07965).
  3-Oxopropanoate => Acetyl-CoA. 3-Oxopropanoate + CoA + NAD+ <=> Acetyl-CoA + CO2 + NADH + H+ (R00705, EC 1.2.1.18, 1.2.1.27). Catalysed by malonate-semialdehyde dehydrogenase (acetylating) / methylmalonate-semialdehyde dehydrogenase: V6C41_11790.
  3-Oxopropanoate => Acetyl-CoA. 3-Oxopropanoate + CoA + NADP+ <=> Acetyl-CoA + CO2 + NADPH + H+ (R00706, EC 1.2.1.18). Catalysed by malonate-semialdehyde dehydrogenase (acetylating) / methylmalonate-semialdehyde dehydrogenase: V6C41_11790.
  (Z)-But-2-ene-1,2,3-tricarboxylate <=> (2S,3R)-3-Hydroxybutane-1,2,3-tricarboxylate. (2S,3R)-3-Hydroxybutane-1,2,3-tricarboxylate <=> (Z)-But-2-ene-1,2,3-tricarboxylate + H2O (R04425, EC 4.2.1.99). Catalysed by aconitate hydratase 2 / 2-methylisocitrate dehydratase: acnB (V6C41_04490), V6C41_16115.
  (2S,3R)-3-Hydroxybutane-1,2,3-tricarboxylate <=> Succinate. (2S,3R)-3-Hydroxybutane-1,2,3-tricarboxylate <=> Pyruvate + Succinate (R00409, EC 4.1.3.30). Catalysed by isocitrate/methylisocitrate lyase: aceA (V6C41_05620).
  Propanoyl-CoA <=> Propionyladenylate. Propionyladenylate + CoA <=> AMP + Propanoyl-CoA (R00926, EC 6.2.1.1). Catalysed by acetyl-CoA synthetase: acs (V6C41_11685).
  Propionyladenylate <=> Propanoate. ATP + Propanoate <=> Diphosphate + Propionyladenylate (R01354, EC 6.2.1.1). Catalysed by acetyl-CoA synthetase: acs.
  Propanoyl phosphate <=> Propanoyl-CoA. Propanoyl-CoA + Orthophosphate <=> Propanoyl phosphate + CoA (R00921, EC 2.3.1.8). Catalysed by phosphate acetyltransferase: pta (V6C41_00655).
  2-Oxobutanoate <=> Propanoyl-CoA. 2-Oxobutanoate + CoA <=> Propanoyl-CoA + Formate (R06987, EC 2.3.1.54). Catalysed by formate C-acetyltransferase: pflB (V6C41_17505).
  Enzyme N6-(dihydrolipoyl)lysine => Enzyme N6-(lipoyl)lysine. Enzyme N6-(dihydrolipoyl)lysine + NAD+ <=> Enzyme N6-(lipoyl)lysine + NADH + H+ (R07618, EC 1.8.1.4). Catalysed by dihydrolipoyl dehydrogenase: lpdA (V6C41_04505).
  Propanoate <=> Propanoyl phosphate. ATP + Propanoate <=> ADP + Propanoyl phosphate (R01353, EC 2.7.2.1). Catalysed by acetate kinase: ackA (V6C41_00650).
  Propanoate => Acrylic acid. Propanoate + NAD+ <=> Acrylic acid + NADH + H+ (R13136, EC 1.3.1.125). Catalysed by acrylate reductase: V6C41_01530.
  beta-Alanine <=> 3-Oxopropanoate. beta-Alanine + 2-Oxoglutarate <=> 3-Oxopropanoate + L-Glutamate (R00908, EC 2.6.1.19). Catalysed by 4-aminobutyrate aminotransferase: V6C41_19710.
  Acetyl-CoA => Malonyl-CoA. ATP + Acetyl-CoA + HCO3- <=> ADP + Orthophosphate + Malonyl-CoA (R00742, EC 6.4.1.2). Catalysed by acetyl-CoA carboxylase, biotin carboxylase subunit: accC (V6C41_09675), V6C41_16870; acetyl-CoA carboxylase carboxyl transferase subunit alpha: accA (V6C41_12915); acetyl-CoA carboxylase carboxyl transferase subunit beta: accD (V6C41_00730).
  (S)-Methylmalonate semialdehyde => Propanoyl-CoA. (S)-Methylmalonate semialdehyde + CoA + NAD+ <=> Propanoyl-CoA + CO2 + NADH + H+ (R00935, EC 1.2.1.27). Catalysed by malonate-semialdehyde dehydrogenase (acetylating) / methylmalonate-semialdehyde dehydrogenase: V6C41_11790.
  Succinate <=> Succinyl-CoA. ATP + Succinate + CoA <=> ADP + Orthophosphate + Succinyl-CoA (R00405, EC 6.2.1.5). Catalysed by succinyl-CoA synthetase alpha subunit: sucD (V6C41_14230); succinyl-CoA synthetase beta subunit: sucC (V6C41_14225).
  Glycerone phosphate => Methylglyoxal. Glycerone phosphate <=> Methylglyoxal + Orthophosphate (R01016, EC 4.2.3.3). Catalysed by methylglyoxal synthase: V6C41_01570.
  Methylglyoxal => Hydroxyacetone. Methylglyoxal + NADPH + H+ <=> Hydroxyacetone + NADP+ (R02528, EC 1.1.1.-). Catalysed by NADP-dependent alcohol dehydrogenase: yqhD (V6C41_10065).
